Gut microbiome atlas model msp_1014: Valine, leucine and isoleucine degradation
Organism: unclassified Prevotella (metagenomic species pangenome msp_1014)
9 reactions.
The model file names no subsystems; reactions are grouped by the subsystem or pathway that their identifiers have in BiGG, VMH, KEGG or MetaCyc, so a group may be only a fragment of its pathway.

- L-methylmalonyl-CoA <-> Succinyl-CoA in the cytosol. (R)-2-Methyl-3-oxopropanoyl-CoA CoA-carbonylmutase (EC 5.4.99.2), no gene assigned.
- 2-Oxoglutarate + L-Leucine <-> L-Glutamate + 4MOP in the cytosol. L-Leucine:2-oxoglutarate aminotransferase (EC 2.6.1.42, 2.6.1.6, 2.6.1.67), no gene assigned.
- 2-Oxoglutarate + L-Valine <-> L-Glutamate + 3-Methyl-2-oxobutanoate in the cytosol. L-Valine:2-oxoglutarate aminotransferase (EC 2.6.1.42, 2.6.1.6), no gene assigned.
- 2-Oxoglutarate + L-Isoleucine <-> L-Glutamate + 3MOP in the cytosol. L-Isoleucine:2-oxoglutarate aminotransferase (EC 2.6.1.42), no gene assigned.
- ATP + Propionyl-CoA + H2CO3 -> ADP + Phosphate + H+ + D-methylmalonyl-CoA in the cytosol. Propanoyl-CoA:carbon-dioxide ligase (ADP-forming) (EC 6.4.1.3), no gene assigned.
- L-methylmalonyl-CoA <-> D-methylmalonyl-CoA in the cytosol. (R)-2-Methyl-3-oxopropanoyl-CoA 2-epimerase (EC 5.1.99.1), no gene assigned.
- H2O + NAD + 3-Oxo-2-methylpropanoate -> NADH + 2 H+ + Methylmalonate in the cytosol. (S)-Methylmalonate semialdehyde:NAD+ oxidoreductase (EC 1.2.1.3), no gene assigned.
- FADH2 + Dimethylacryloyl-CoA -> FAD + Isovaleryl-CoA in the cytosol. 3-Methylbutanoyl-CoA:(acceptor) 2,3-oxidoreductase (EC 1.3.99.3, 1.3.99.10), no gene assigned.
- ATP + H2CO3 + Dimethylacryloyl-CoA <-> ADP + Phosphate + H+ + 3-Methylglutaconyl-CoA in the cytosol. 3-Methylcrotonoyl-CoA:carbon-dioxide ligase (ADP-forming) (EC 6.4.1.4), no gene assigned.